Organism: Spirodela polyrhiza
Source: MapMan bin assignment (PLAZA 5.0)

Genes assigned to this bin (1):
- Spipo13G0051300

MapMan bin: Protein translocation > peroxisome > importomer translocation system > receptor export system > Pex1-Pex6 subcomplex > component Pex6
Identifier: 23.4.1.5.1.2
Parent bin: Protein translocation > peroxisome > importomer translocation system > receptor export system > Pex1-Pex6 subcomplex
